Organism: Durio zibethinus
Source: MapMan bin assignment (PLAZA 5.0)

Genes assigned to this bin (3):
- Duzib068G0252
- Duzib041G0785
- Duzib205G0986

MapMan bin: Cell wall organisation > lignin > monolignol biosynthesis > caffeic acid O-methyltransferase (COMT)
Identifier: 21.6.1.7
Parent bin: Cell wall organisation > lignin > monolignol biosynthesis
